Organism: Physcomitrium patens
Source: MapMan bin assignment (PLAZA 5.0)

Genes assigned to this bin (4):
- LOC112292884 (uncharacterized LOC112292884)
- LOC112276776 (uncharacterized LOC112276776)
- LOC112273285 (uncharacterized LOC112273285)
- LOC112276257 (filament-like plant protein 5)

MapMan bin: Cytoskeleton organisation > microtubular network > microtubule dynamics > cortical microtubule organisation > Exocyst complex recruiting factor (VETH)
Identifier: 20.1.5.4.1
Parent bin: Cytoskeleton organisation > microtubular network > microtubule dynamics > cortical microtubule organisation
